Oxidative phosphorylation in Sporothrix brasiliensis 5110

Class: Energy metabolism. Proteins placed by automatic annotation (unreviewed entries).

Member: cytochrome-c oxidase (EC 7.1.1.9). Genes: cox1 (SPBR_09283, A0A0C2EJR2), SPBR_09429 (A0A0C2IAK7)
  4 Fe(II)-[cytochrome c] + O2 + 8 H(+)(in) = 4 Fe(III)-[cytochrome c] + 2 H2O + 4 H(+)(out) [RHEA:11436]
Other members. Genes: SPBR_05223 (A0A0C2EMX9), SPBR_07758 (A0A0C2EPA0), SPBR_01129 (A0A0C2IP12)
